Organism: Edaphosphingomonas haloaromaticamans. Proteins placed by automatic annotation (unreviewed entries).

Sub-pathway: glutaryl-CoA from L-lysine
Step 6 of 6: dihydrolipoyllysine-residue succinyltransferase (EC 2.3.1.61). Genes: sucB (BHE75_02998, A0A1S1HIE9)
  N(6)-[(R)-dihydrolipoyl]-L-lysyl-[protein] + succinyl-CoA = N(6)-[(R)-S(8)-succinyldihydrolipoyl]-L-lysyl-[protein] + CoA [RHEA:15213]

Pathway: L-lysine degradation via saccharopine pathway (amino-acid degradation) in Edaphosphingomonas haloaromaticamans.
